UDP-alpha-D-glucuronate biosynthesis in Streptomyces caatingaensis

Class: Nucleotide-sugar biosynthesis. Proteins placed by automatic annotation (unreviewed entries).

Sub-pathway: UDP-alpha-D-glucuronate from UDP-alpha-D-glucose
Step 1 of 1: UDP-glucose 6-dehydrogenase (EC 1.1.1.22). Genes: AC230_19245 (A0A0K9XCJ2), AC230_00155 (A0A0K9XLN4)
  UDP-alpha-D-glucose + 2 NAD(+) + H2O = UDP-alpha-D-glucuronate + 2 NADH + 3 H(+) [RHEA:23596]
